RNA biosynthesis > RNA polymerase III-dependent transcription > TFIIIc transcription factor complex > promotor-binding component TFC3
Zea mays, MapMan bin assignment (MapMan store resource 537)

Identifier: 15.4.4.3
Parent bin: RNA biosynthesis > RNA polymerase III-dependent transcription > TFIIIc transcription factor complex

Genes assigned to this bin (6):
Zm00001d007223 Zm00001d032861 LOC103649195 Zm00001d017308 LOC103627728 Zm00001d028498
